# Pyrimidine metabolism - Flavobacterium pectinovorum
KEGG pathway fpec00240
Organism: Flavobacterium pectinovorum (Prokaryotes > Bacteria > Bacteroidota > Flavobacterium)
Projected from a reference pathway through KEGG orthologs, so not all of it need apply to this organism.
Class: Metabolism > Nucleotide metabolism

Pyrimidine ribonucleotide biosynthesis, UMP => UDP/UTP,CDP/CTP (module M00052, complete in this genome)
1) UMP <=> UDP. ATP + UMP <=> ADP + UDP (R00158, EC 2.7.4.22). Catalysed by uridylate kinase: pyrH (Q1W71_15245).
2) UDP <=> UTP. ATP + UDP <=> ADP + UTP (R00156, EC 2.7.4.6). Catalysed by nucleoside-diphosphate kinase: Q1W71_10975.
3) UTP => CTP. ATP + UTP + Ammonia <=> ADP + Orthophosphate + CTP (R00571, EC 6.3.4.2). Catalysed by CTP synthase: Q1W71_24820. Alternatively: ATP + UTP + L-Glutamine + H2O <=> ADP + Orthophosphate + CTP + L-Glutamate (R00573, EC 6.3.4.2). Catalysed by CTP synthase: Q1W71_24820.
4) CTP <=> CDP. ATP + CDP <=> ADP + CTP (R00570, EC 2.7.4.6). Catalysed by nucleoside-diphosphate kinase: Q1W71_10975.

Deoxyribonucleotide biosynthesis, ADP/GDP/CDP/UDP => dATP/dGTP/dCTP/dUTP (module M00053, complete in this genome)
1) ADP => dADP. dADP + Thioredoxin disulfide + H2O <=> Thioredoxin + ADP (R02017, EC 1.17.4.1). Catalysed by ribonucleoside-diphosphate reductase alpha chain: Q1W71_03100, Q1W71_14940; ribonucleoside-diphosphate reductase beta chain: Q1W71_03095, Q1W71_14945.
2) dADP => dATP. ATP + dADP <=> ADP + dATP (R01137, EC 2.7.4.6). Catalysed by nucleoside-diphosphate kinase: Q1W71_10975.
3) New starting compound: GDP => dGDP. dGDP + Thioredoxin disulfide + H2O <=> GDP + Thioredoxin (R02019, EC 1.17.4.1). Catalysed by ribonucleoside-diphosphate reductase alpha chain: Q1W71_03100, Q1W71_14940; ribonucleoside-diphosphate reductase beta chain: Q1W71_03095, Q1W71_14945.
4) dGDP => dGTP. ATP + dGDP <=> ADP + dGTP (R01857, EC 2.7.4.6). Catalysed by nucleoside-diphosphate kinase: Q1W71_10975.
5) New starting compound: CDP => dCDP. dCDP + Thioredoxin disulfide + H2O <=> Thioredoxin + CDP (R02024, EC 1.17.4.1). Catalysed by ribonucleoside-diphosphate reductase alpha chain: Q1W71_03100, Q1W71_14940; ribonucleoside-diphosphate reductase beta chain: Q1W71_03095, Q1W71_14945.
6) dCDP <=> dCTP. ATP + dCDP <=> ADP + dCTP (R02326, EC 2.7.4.6). Catalysed by nucleoside-diphosphate kinase: Q1W71_10975.
7) New starting compound: UDP => dUDP. dUDP + Thioredoxin disulfide + H2O <=> Thioredoxin + UDP (R02018, EC 1.17.4.1). Catalysed by ribonucleoside-diphosphate reductase alpha chain: Q1W71_03100, Q1W71_14940; ribonucleoside-diphosphate reductase beta chain: Q1W71_03095, Q1W71_14945.
8) dUDP <=> dUTP. ATP + dUDP <=> ADP + dUTP (R02331, EC 2.7.4.6). Catalysed by nucleoside-diphosphate kinase: Q1W71_10975.

De novo pyrimidine biosynthesis, glutamine (+ PRPP) => UMP (module M00051, partly present)
1) L-Glutamine => Carbamoyl phosphate. 2 ATP + L-Glutamine + HCO3- + H2O <=> 2 ADP + Orthophosphate + L-Glutamate + Carbamoyl phosphate (R00575, EC 6.3.5.5). Catalysed by carbamoyl-phosphate synthase large subunit: carB (Q1W71_12450); carbamoyl-phosphate synthase small subunit: carA (Q1W71_13730).
2) Carbamoyl phosphate => N-Carbamoyl-L-aspartate. Carbamoyl phosphate + L-Aspartate <=> Orthophosphate + N-Carbamoyl-L-aspartate (R01397, EC 2.1.3.2). Catalysed by aspartate carbamoyltransferase catalytic subunit: Q1W71_08705.
3) N-Carbamoyl-L-aspartate <=> (S)-Dihydroorotate. (S)-Dihydroorotate + H2O <=> N-Carbamoyl-L-aspartate (R01993, EC 3.5.2.3). Catalysed by dihydroorotase: Q1W71_00305, Q1W71_15145.
4) (S)-Dihydroorotate <=> Orotate. (S)-Dihydroorotate + Quinone <=> Orotate + Hydroquinone (R01868, EC 1.3.5.2). Catalysed by dihydroorotate dehydrogenase: Q1W71_24015.
5) Orotate + 5-Phospho-alpha-D-ribose 1-diphosphate <=> Orotidine 5'-phosphate. Orotidine 5'-phosphate + Diphosphate <=> Orotate + 5-Phospho-alpha-D-ribose 1-diphosphate (R01870, EC 2.4.2.10). Catalysed by orotate phosphoribosyltransferase: pyrE (Q1W71_01070).
6) Orotidine 5'-phosphate => UMP. Orotidine 5'-phosphate <=> UMP + CO2 (R00965, EC 4.1.1.23). Catalysed by orotidine-5'-phosphate decarboxylase: pyrF (Q1W71_24525).

Pyrimidine deoxyribonucleotide biosynthesis, UDP => dTTP (module M00938, partly present)
1) UDP => dUDP. Reaction R02018 (Q1W71_03100, Q1W71_14940, Q1W71_03095, Q1W71_14945), as in step 7 of module M00053.
2) dUDP <=> dUTP. Reaction R02331 (Q1W71_10975), as in step 8 of module M00053.
3) dUTP => dUMP. dUTP + H2O <=> dUMP + Diphosphate (R02100, EC 3.6.1.23). Catalysed by dUTP diphosphatase: dut (Q1W71_17540).
4) dUMP => dTMP. dUMP + 5,10-Methylenetetrahydrofolate <=> Dihydrofolate + dTMP (R02101, EC 2.1.1.45). Catalysed by thymidylate synthase: Q1W71_19605.
5) dTMP => dTDP. Reaction R02094. No gene is listed for this step.
6) dTDP <=> dTTP. ATP + dTDP <=> ADP + dTTP (R02093, EC 2.7.4.6). Catalysed by nucleoside-diphosphate kinase: Q1W71_10975.

Further reactions
Uracil => UMP. UMP + Diphosphate <=> Uracil + 5-Phospho-alpha-D-ribose 1-diphosphate (R00966, EC 2.4.2.9). Catalysed by uracil phosphoribosyltransferase: upp (Q1W71_17445); pyrimidine operon attenuation protein / uracil phosphoribosyltransferase: pyrR (Q1W71_08715), Q1W71_11720.
UMP => Uridine. UMP + H2O <=> Uridine + Orthophosphate (R00963, EC 3.1.3.5). Catalysed by 5'-nucleotidase: Q1W71_01640; 5'/3'-nucleotidase: surE (Q1W71_19420).
Uridine => UMP. ATP + Uridine <=> ADP + UMP (R00964, EC 2.7.1.48). Catalysed by uridine kinase: udk (Q1W71_11495).
Uridine => UMP. UTP + Uridine <=> UDP + UMP (R00967). Catalysed by uridine kinase: udk.
Uridine => UMP. GTP + Uridine <=> GDP + UMP (R00968, EC 2.7.1.48). Catalysed by uridine kinase: udk.
Uridine => UMP. ITP + Uridine <=> IDP + UMP (R00970). Catalysed by uridine kinase: udk.
Uridine <=> Uracil. Uridine + Orthophosphate <=> Uracil + alpha-D-Ribose 1-phosphate (R01876, EC 2.4.2.3). Catalysed by uridine phosphorylase: Q1W71_04795.
Uridine => UMP. dGTP + Uridine <=> dGDP + UMP (R01880). Catalysed by uridine kinase: udk.
Uridine => UMP. dTTP + Uridine <=> dTDP + UMP (R02097). Catalysed by uridine kinase: udk.
Uridine => UMP. dCTP + Uridine <=> dCDP + UMP (R02327). Catalysed by uridine kinase: udk.
Uridine => UMP. dUTP + Uridine <=> dUDP + UMP (R02332). Catalysed by uridine kinase: udk.
dUMP => Deoxyuridine. dUMP + H2O <=> Deoxyuridine + Orthophosphate (R02102, EC 3.1.3.5). Catalysed by 5'-nucleotidase: Q1W71_01640; 5'/3'-nucleotidase: surE.
Deoxyuridine => dUMP. ATP + Deoxyuridine <=> ADP + dUMP (R02099, EC 2.7.1.21). Catalysed by thymidine kinase: Q1W71_15310.
Deoxyuridine <=> Uracil. Deoxyuridine + Orthophosphate <=> Uracil + 2-Deoxy-D-ribose 1-phosphate (R02484, EC 2.4.2.3). Catalysed by uridine phosphorylase: Q1W71_04795.
dTMP => Thymidine. dTMP + H2O <=> Thymidine + Orthophosphate (R01569, EC 3.1.3.5). Catalysed by 5'-nucleotidase: Q1W71_01640; 5'/3'-nucleotidase: surE.
Thymidine => dTMP. ATP + Thymidine <=> ADP + dTMP (R01567, EC 2.7.1.21). Catalysed by thymidine kinase: Q1W71_15310.
dTTP => dTMP. dTTP + H2O <=> dTMP + Diphosphate (R11323, EC 3.6.1.-). Catalysed by nucleoside triphosphate pyrophosphatase: Q1W71_05235.
UTP => UMP. UTP + H2O <=> UMP + Diphosphate (R00662, EC 3.6.1.-). Catalysed by nucleoside triphosphate pyrophosphatase: Q1W71_05235.
CTP => CMP. CTP + H2O <=> CMP + Diphosphate (R00515, EC 3.6.1.-). Catalysed by nucleoside triphosphate pyrophosphatase: Q1W71_05235.
Cytidine => CMP. ATP + Cytidine <=> ADP + CMP (R00513, EC 2.7.1.48). Catalysed by uridine kinase: udk.
CMP => Cytidine. CMP + H2O <=> Cytidine + Orthophosphate (R00511, EC 3.1.3.5). Catalysed by 5'-nucleotidase: Q1W71_01640; 5'/3'-nucleotidase: surE.
Cytidine => CMP. UTP + Cytidine <=> UDP + CMP (R00516). Catalysed by uridine kinase: udk.
CMP <=> CDP. ATP + CMP <=> ADP + CDP (R00512, EC 2.7.4.25). Catalysed by CMP/dCMP kinase: cmk (Q1W71_06200).
dCMP => dUMP. dCMP + H2O <=> dUMP + Ammonia (R01663, EC 3.5.4.12). Catalysed by dCMP deaminase: Q1W71_14990.
dCMP => Deoxycytidine. dCMP + H2O <=> Deoxycytidine + Orthophosphate (R01664, EC 3.1.3.5). Catalysed by 5'-nucleotidase: Q1W71_01640; 5'/3'-nucleotidase: surE.
Deoxycytidine => dCMP. ATP + Deoxycytidine <=> ADP + dCMP (R01666, EC 2.7.1.74). Catalysed by deoxyadenosine/deoxycytidine kinase: Q1W71_19675.
dCMP <=> dCDP. ATP + dCMP <=> ADP + dCDP (R01665, EC 2.7.4.25). Catalysed by CMP/dCMP kinase: cmk.
2'-Deoxy-5-hydroxymethylcytidine-5'-diphosphate => 2'-Deoxy-5-hydroxymethylcytidine-5'-triphosphate. 2'-Deoxy-5-hydroxymethylcytidine-5'-diphosphate + ATP <=> 2'-Deoxy-5-hydroxymethylcytidine-5'-triphosphate + ADP (R00139, EC 2.7.4.6). Catalysed by nucleoside-diphosphate kinase: Q1W71_10975.
Deoxycytidine => Deoxyuridine. Deoxycytidine + H2O <=> Deoxyuridine + Ammonia (R02485, EC 3.5.4.5). Catalysed by cytidine deaminase: cdd (Q1W71_20035).
dCTP => dUTP. dCTP + H2O <=> dUTP + Ammonia (R02325, EC 3.5.4.13). Catalysed by dCTP deaminase: dcd (Q1W71_03985), dcd (Q1W71_23185).
Cytidine => CMP. GTP + Cytidine <=> GDP + CMP (R00517, EC 2.7.1.48). Catalysed by uridine kinase: udk.
Cytidine => CMP. dATP + Cytidine <=> dADP + CMP (R01548). Catalysed by uridine kinase: udk.
Cytidine => Uridine. Cytidine + H2O <=> Uridine + Ammonia (R01878, EC 3.5.4.5). Catalysed by cytidine deaminase: cdd.
Cytidine => CMP. dGTP + Cytidine <=> dGDP + CMP (R02091). Catalysed by uridine kinase: udk.
Cytidine => CMP. dCTP + Cytidine <=> dCDP + CMP (R02371). Catalysed by uridine kinase: udk.
Cytidine => CMP. dUTP + Cytidine <=> dUDP + CMP (R02372). Catalysed by uridine kinase: udk.
3'-UMP => Uridine. 3'-UMP + H2O <=> Uridine + Orthophosphate (R01877, EC 3.1.3.6). Catalysed by 5'/3'-nucleotidase: surE.
3'-CMP => Cytidine. 3'-CMP + H2O <=> Cytidine + Orthophosphate (R02370, EC 3.1.3.6). Catalysed by 5'/3'-nucleotidase: surE.

Modules complete in this genome
Pyrimidine ribonucleotide biosynthesis, UMP => UDP/UTP,CDP/CTP (M00052)
Deoxyribonucleotide biosynthesis, ADP/GDP/CDP/UDP => dATP/dGTP/dCTP/dUTP (M00053)
